One subsystem of EMBL GEMs Massilimaliae massiliensis Marseille P2963, a genome-scale metabolic model of Massilimaliae massiliensis Marseille P2963: 11 reactions and 6 genes.
The model file names no subsystems; reactions are grouped by the subsystem or pathway that their identifiers have in BiGG, VMH, KEGG or MetaCyc, so a group may be only a fragment of its pathway.

1. Alkaline phosphatase  Dihydroneopterin, EC 3.1.3.1
   2-Amino-4-hydroxy-6-(erythro-1,2,3-trihydroxypropyl)dihydropteridine triphosphate + 3 H2O → Dihydroneopterin + 2 H+ + 3 Phosphate  (cytosol)

2. Dihydrofolate reductase
   7,8-Dihydrofolate + NADP+ ⇌ NADPH + Folate  (cytosol)

3. Formate-tetrahydrofolate ligase, EC 6.3.4.3
   ATP + Formate + 5,6,7,8-Tetrahydrofolate → 10-Formyltetrahydrofolate + ADP + Phosphate  (cytosol)
   Genes: WP_077533631.1 or WP_077534277.1

4. Methenyltetrahydrofolate cyclohydrolase, EC 3.5.4.9
   H2O + 5,10-Methenyltetrahydrofolate ⇌ 10-Formyltetrahydrofolate + H+  (cytosol)
   Genes: WP_077533631.1 or WP_077534277.1

5. Glycolaldehyde dehydrogenase, EC 1.2.1.21
   Glycolaldehyde + H2O + NAD+ → Glycolate + 2 H+ + NADH  (cytosol)
   Genes: WP_077534678.1

6. Methylenetetrahydrofolate dehydrogenase (NADP), EC 1.5.1.5
   5,10-Methylenetetrahydrofolate + NADP+ ⇌ 5,10-Methenyltetrahydrofolate + NADPH  (cytosol)
   Genes: WP_077534277.1

7. Tetrahydrofolate aminomethyltransferase, EC 2.1.2.10
   H2O + 5,10-Methenyltetrahydrofolate → 5-Formyltetrahydrofolate + H+  (cytosol)
   Genes: WP_077533185.1

8. Aminomethyltransferase, EC 2.1.2.10
   5-Formyltetrahydrofolate + H+ → H2O + 5,10-Methenyltetrahydrofolate  (cytosol)
   Genes: WP_077533689.1

9. 5 formethyltetrahydrofolate cyclo ligase, EC 6.3.3.2
   5-Formyltetrahydrofolate + ATP → ADP + 5,10-Methenyltetrahydrofolate + Phosphate  (cytosol)
   Genes: WP_077533689.1

10. 5,10-methylenetetrahydrofolate reductase (NADH), EC 1.5.1.20
   2 H+ + 5,10-Methylenetetrahydrofolate + NADH → 5-Methyltetrahydrofolate + NAD+  (cytosol)
   Genes: WP_077534798.1

11. 5,10-methylenetetrahydrofolate reductase (NADH), EC 1.5.1.20
   H+ + 5,10-Methylenetetrahydrofolate + NADH → 5-Methyltetrahydrofolate + NAD+  (cytosol)
   Genes: WP_077534798.1

Subsystem: Folate Metabolism